A KEGG organism pathway
Organism: Pseudomonas triclosanedens (Prokaryotes > Bacteria > other Gammaproteobacteria > Pseudomonas)
Genes are placed on KEGG's reference pathway by orthology. The organism may not use every step.
Only part of this genome's gene assignments is listed here.

[Reactions]
* sn-Glycerol 3-phosphate => 1-Acyl-sn-glycerol 3-phosphate. sn-Glycerol 3-phosphate + Acyl-CoA <=> 1-Acyl-sn-glycerol 3-phosphate + CoA (R00851, EC 2.3.1.15). Catalysed by glycerol-3-phosphate O-acyltransferase: plsB (OU419_21455).
* 1-Acyl-sn-glycerol 3-phosphate => Phosphatidate. Phosphatidate + CoA <=> 1-Acyl-sn-glycerol 3-phosphate + Acyl-CoA (R02241, EC 2.3.1.51). Catalysed by 1-acyl-sn-glycerol-3-phosphate acyltransferase: OU419_00025, OU419_20910.
* Glycerol => sn-Glycerol 3-phosphate. ATP + Glycerol <=> ADP + sn-Glycerol 3-phosphate (R00847, EC 2.7.1.30). Catalysed by glycerol kinase: glpK (OU419_07485).
* Acyl phosphate + sn-Glycerol 3-phosphate => 1-Acyl-sn-glycerol 3-phosphate. Acyl phosphate + sn-Glycerol 3-phosphate <=> 1-Acyl-sn-glycerol 3-phosphate + Orthophosphate (R12241, EC 2.3.1.275). Catalysed by acyl phosphate:glycerol-3-phosphate acyltransferase: plsY (OU419_02835).
* 1,2-Diacyl-sn-glycerol => Phosphatidate. ATP + 1,2-Diacyl-sn-glycerol <=> ADP + Phosphatidate (R02240, EC 2.7.1.107). Catalysed by diacylglycerol kinase (ATP): OU419_21110.
* 1,2-Diacyl-sn-glycerol => 1,2-Diacyl-3-alpha-D-glucosyl-sn-glycerol. UDP-glucose + 1,2-Diacyl-sn-glycerol <=> UDP + 1,2-Diacyl-3-alpha-D-glucosyl-sn-glycerol (R10850, EC 2.4.1.337). Catalysed by 1,2-diacylglycerol 3-alpha-glucosyltransferase/glucuronosyltransferase: OU419_09265.
* D-Glyceraldehyde <=> D-Glycerate. D-Glyceraldehyde + NAD+ + H2O <=> D-Glycerate + NADH + H+ (R01752, EC 1.2.1.3). Catalysed by aldehyde dehydrogenase (NAD+): OU419_25105, OU419_28445.
* D-Glycerate => 2-Phospho-D-glycerate. D-Glycerate + ATP <=> 2-Phospho-D-glycerate + ADP (R08572, EC 2.7.1.165). Catalysed by glycerate 2-kinase: OU419_07750; glycerate 2-kinase: OU419_10540.
* Glycerol <=> D-Glyceraldehyde. Glycerol + NADP+ <=> D-Glyceraldehyde + NADPH + H+ (R01041, EC 1.1.1.2). Catalysed by alcohol dehydrogenase (NADP+): OU419_17810.
* Acyl-[acyl-carrier protein] => Acyl phosphate. Acyl-[acyl-carrier protein] + Orthophosphate <=> Acyl phosphate + Acyl-carrier protein (R12240, EC 2.3.1.274). Catalysed by phosphate acyltransferase: plsX (OU419_19425).

This pathway is Glycerolipid metabolism - Pseudomonas triclosanedens.
KEGG pathway ptrl00561
Class: Metabolism > Lipid metabolism
